A KEGG organism pathway
Organism: Paenibacillus dendritiformis (Prokaryotes > Bacteria > Bacilli > Paenibacillus)
Derived from the reference map by orthology, which does not show that the pathway is active here.
Only part of this genome's gene assignments is listed here.

## Reactions
  Parathion => Paraoxon. Parathion + [Reduced NADPH---hemoprotein reductase] + Oxygen <=> Paraoxon + [Oxidized NADPH---hemoprotein reductase] + Sulfur + H2O (R05259, EC 1.14.14.1). Catalysed by cytochrome P450 / NADPH-cytochrome P450 reductase: QJQ58_01405, QJQ58_05560.
  Links Ferulate and Feruloyl-CoA. Ferulate + CoA + ATP <=> Feruloyl-CoA + Products of ATP breakdown (R05744, EC 6.2.1.34). Catalysed by trans-feruloyl-CoA synthase: QJQ58_15990.
  Phenol => 4-Hydroxybenzoate. 4-Hydroxybenzoate <=> Phenol + CO2 (R01238, EC 4.1.1.61). Catalysed by flavin prenyltransferase: QJQ58_04175; 4-hydroxybenzoate decarboxylase subunit C: QJQ58_15915.
  Crotonoyl-CoA => (S)-3-Hydroxybutanoyl-CoA. (S)-3-Hydroxybutanoyl-CoA <=> Crotonoyl-CoA + H2O (R03026, EC 4.2.1.17). Catalysed by enoyl-CoA hydratase: QJQ58_17485.
  Benzonitrile => Benzoate. Benzonitrile + 2 H2O <=> Benzoate + Ammonia (R05591, EC 3.5.5.1). Catalysed by nitrilase: QJQ58_05630.

This pathway is Aminobenzoate degradation - Paenibacillus dendritiformis.
KEGG pathway pdy00627
Class: Metabolism > Xenobiotics biodegradation and metabolism
